AMP biosynthesis via salvage pathway in Dyella thiooxydans

Class: Purine metabolism. Proteins placed by automatic annotation (unreviewed entries).

Sub-pathway: AMP from ADP
Step 1 of 1: adenylate kinase (EC 2.7.4.3). Genes: adk (ATSB10_34150, A0A161JJL3)
  AMP + ATP = 2 ADP [RHEA:12973]

Sub-pathway: AMP from adenine
Step 1 of 1: adenine phosphoribosyltransferase (EC 2.4.2.7). Genes: apt (ATSB10_37720, A0A160N530)
  AMP + diphosphate = 5-phospho-alpha-D-ribose 1-diphosphate + adenine [RHEA:16609]
